phosphatidylglycerol biosynthesis II (non-plastidic)

Organism: Rosa multiflora
Source: RmultifloraCyc enzyme list, placed on PMN pathways by enzyme name (computationally predicted pathway/genome database)

Reactions in order:
[CDP-diacylglycerol biosynthesis I]
1. glycerone phosphate + NAD(P)H + H+ => sn-glycerol 3-phosphate + NAD(P)+ (EC 1.1.1.94; GLYC3PDEHYDROGBIOSYN-RXN)
   no enzyme is linked to this step in the database
2. an acyl-CoA + sn-glycerol 3-phosphate => a 2-lysophosphatidate + coenzyme A (EC 2.3.1.15; RXN-1381)
   enzyme: acyl-CoA:sn-glycerol-3-phosphate 1-O-acyltransferase, encoded by RMU_SC0000050.1_G000041, RMU_SC0016160.1_G000003, RMU_SC0000940.1_G000032, RMU_SC0000940.1_G000033, RMU_SC0007137.1_G000014, RMU_SC0032997.1_G000001, RMU_SC0002112.1_G000017, RMU_SC0002676.1_G000016, RMU_SC0002676.1_G000017, RMU_SC0002676.1_G000018, RMU_SC0002720.1_G000009, RMU_SC0002720.1_G000011, RMU_SC0008479.1_G000005, RMU_SC0002826.1_G000032, RMU_CO8152054.1_G000001, RMU_SC0003267.1_G000019, RMU_SC0003329.1_G000010, RMU_SC0011946.1_G000002, RMU_CO8379785.1_G000001, RMU_SC0013280.1_G000008, RMU_SC0013572.1_G000003, RMU_CO8467991.1_G000001
3. an acyl-CoA + a 2-lysophosphatidate => a phosphatidate + coenzyme A (EC 2.3.1.51; RXN-1623)
   enzyme: acyl-CoA:1-acyl-sn-glycerol-3-phosphate 2-O-acyltransferase, encoded by RMU_SC0016087.1_G000004, RMU_SC0006018.1_G000001, RMU_SC0006059.1_G000018, RMU_SC0006325.1_G000043, RMU_SC0021207.1_G000008, RMU_SC0000873.1_G000022, RMU_SC0000873.1_G000026, RMU_SC0000873.1_G000027, RMU_SC0000873.1_G000029, RMU_SC0001551.1_G000024, RMU_SC0002187.1_G000054, RMU_SC0002491.1_G000001, RMU_CO8164910.1_G000001, RMU_SC0003454.1_G000024, RMU_SC0003454.1_G000025, RMU_SC0003454.1_G000027, RMU_SC0003793.1_G000001, RMU_CO8264011.1_G000001, RMU_SC0003840.1_G000004, RMU_SC0004436.1_G000003, RMU_SSC0000160.1_G000020, RMU_CO8437371.1_G000001
4. CTP + a phosphatidate + H+ => a CDP-diacylglycerol + diphosphate (EC 2.7.7.41; CDPDIGLYSYN-RXN)
   enzyme: CTP:phosphatidate cytidyltransferase, encoded by RMU_SC0006320.1_G000005, RMU_SC0008324.1_G000008, RMU_SC0003392.1_G000017, RMU_CO8341691.1_G000001, RMU_SC0004847.1_G000001, RMU_SC0012100.1_G000013
5. a CDP-diacylglycerol + sn-glycerol 3-phosphate => CMP + a phosphatidylglycerophosphate + H+ (EC 2.7.8.5; PHOSPHAGLYPSYN-RXN)
   enzyme: phosphatidylglycerophosphate synthase, encoded by RMU_SSC0000112.1_G000038, RMU_SSC0000282.1_G000017
6. a phosphatidylglycerophosphate + H2O => a phosphatidylglycerol + phosphate (EC 3.1.3.27; PGPPHOSPHA-RXN)
   enzyme: phosphatidylglycerophosphatase, encoded by RMU_SC0002516.1_G000014

Genes (53): RMU_SC0000050.1_G000041, RMU_SC0016160.1_G000003, RMU_SC0000940.1_G000032, RMU_SC0000940.1_G000033, RMU_SC0007137.1_G000014, RMU_SC0032997.1_G000001, RMU_SC0002112.1_G000017, RMU_SC0002676.1_G000016, RMU_SC0002676.1_G000017, RMU_SC0002676.1_G000018, RMU_SC0002720.1_G000009, RMU_SC0002720.1_G000011, RMU_SC0008479.1_G000005, RMU_SC0002826.1_G000032, RMU_CO8152054.1_G000001, RMU_SC0003267.1_G000019, RMU_SC0003329.1_G000010, RMU_SC0011946.1_G000002, RMU_CO8379785.1_G000001, RMU_SC0013280.1_G000008, RMU_SC0013572.1_G000003, RMU_CO8467991.1_G000001, RMU_SC0016087.1_G000004, RMU_SC0006018.1_G000001, RMU_SC0006059.1_G000018, RMU_SC0006325.1_G000043, RMU_SC0021207.1_G000008, RMU_SC0000873.1_G000022, RMU_SC0000873.1_G000026, RMU_SC0000873.1_G000027, RMU_SC0000873.1_G000029, RMU_SC0001551.1_G000024, RMU_SC0002187.1_G000054, RMU_SC0002491.1_G000001, RMU_CO8164910.1_G000001, RMU_SC0003454.1_G000024, RMU_SC0003454.1_G000025, RMU_SC0003454.1_G000027, RMU_SC0003793.1_G000001, RMU_CO8264011.1_G000001, RMU_SC0003840.1_G000004, RMU_SC0004436.1_G000003, RMU_SSC0000160.1_G000020, RMU_CO8437371.1_G000001, RMU_SC0006320.1_G000005, RMU_SC0008324.1_G000008, RMU_SC0003392.1_G000017, RMU_CO8341691.1_G000001, RMU_SC0004847.1_G000001, RMU_SC0012100.1_G000013, RMU_SSC0000112.1_G000038, RMU_SSC0000282.1_G000017, RMU_SC0002516.1_G000014

Identifier: PWY4FS-8
Pathway class: Phosphatidylglycerol Biosynthesis
Sub-pathways: CDP-diacylglycerol biosynthesis I
Evidence in the reference record: computational

Summary (from the reference record of this pathway):
The biosynthesis of phosphatidylglycerol occurs at three subcellular locations, chloroplast, mitochondrion and ER. The chloroplastidic pathway (phosphatidylglycerol biosynthesis I (plastidic)) utilizes acyl-ACP as the acyl-donor [PMID 16774646], whereas the non-chloroplastidic pathway (depicted here) uses acyl-CoA as the acyl-donor.
